ammonium transport

Organism: Olea europaea var. sylvestris
Source: Oeuropaea_sylvestrisCyc enzyme list, placed on PMN pathways by enzyme name (computationally predicted pathway/genome database)

Identifier: PWY-5986
Pathway class: Nitrogen Compound Metabolism; Transport
Evidence in the reference record: experimental
References: PMID 17026539

Summary (from the reference record of this pathway):
Ammonium transport is necessary to transport ammonium from the soil into the root plasma. They play a role in making available ammonium for several metabolic processes, like the conversion of glycine to serine in the photorespiratory nitrogen cycle, deamination of pheylalanine, and degradation of amino acids. The protonated form of ammonium is the one that is available from the soil. It is common in the cytosol, mitochondria, vacoules and in the phloem and xylem of plants. Physiological studies have shown that there are two types of ammonium transporters, HAT and LAT i.e high and low affinity transporters in plants [PMID 1261225]. The expression of these transporters in shoots and roots indicate that they could be involved in intracellular transport within the plant in addition to transporting ammonium from the soil across the root plasma membrane [PMID 14701935]. These are transmembrane proteins belonging to ammonium transporter/methylamine permease/rhesus (AMT/MEP/Rh) protein family, present in all organisms [PMID 17026539].

Reactions in order:
1. ammonium [out] => ammonium [in]
   enzyme: ammonium transporter, encoded by Oeu053139.1, Oeu014028.1, Oeu011512.1, Oeu030205.1, Oeu034371.1, Oeu038437.1, Oeu025776.1

Genes (7): Oeu053139.1, Oeu014028.1, Oeu011512.1, Oeu030205.1, Oeu034371.1, Oeu038437.1, Oeu025776.1
